4 hydroxyphenylacetate catabolism in Hymenobacter norwichensis DSM 15439
Subsystem of EMBL GEMs Hymenobacter norwichensis DSM 15439, a genome-scale metabolic model of Hymenobacter norwichensis DSM 15439. It holds 8 reactions and 4 genes.
The model file names no subsystems; reactions are grouped by the subsystem or pathway that their identifiers have in BiGG, VMH, KEGG or MetaCyc, so a group may be only a fragment of its pathway.

- FADH2 + O2 + 4-Hydroxyphenylacetate → FAD + H2O + 3-4-Dihydroxyphenylacetate in the cytosol. 4 hydroxyphenylacetate 3 monooxygenase FADH2 (EC 1.14.14.9), encoded by WP_033370369.1.
- O2 + 3-4-Dihydroxyphenylacetate → H+ + 2-Hydroxy-5-carboxymethylmuconate-Semialdehyde in the cytosol. 3 4 dihydroxyphenylacetate 2 3 dioxygenase (EC 1.13.11.15), no gene assigned.
- H2O + NAD+ + 2-Hydroxy-5-carboxymethylmuconate-Semialdehyde → 2 H+ + NADH + 5-Carboxymethyl-2-hydroxymuconate in the cytosol. 4 carboxy 2 hydroxymuconate 6 semialdehyde dehydrogenase (EC 1.2.1.60), encoded by WP_026880495.1.
- 5-Carboxymethyl-2-hydroxymuconate → 5-Carboxy-2-oxohept-3-enedioate in the cytosol. 5 carboxymethyl 2 hydroxymuconate delta isomerase (EC 5.3.3.10), encoded by WP_022826145.1.
- H+ + 5-Carboxy-2-oxohept-3-enedioate → CO2 + 2-Hydroxyhepta-2-4-dienedioate in the cytosol. 5 carboxy 2 oxohept 3 enedioate decarboxylation, encoded by WP_022821871.1.
- H2O + 2-Hydroxyhepta-2-4-dienedioate → 4-Hydroxy-2-ketopimelate in the cytosol. 2hh24dd hydratase, no gene assigned.
- 4-Hydroxy-2-ketopimelate → Pyruvate + Succinic semialdehyde in the cytosol. 4h2kpi Lyase (EC 4.1.2.52), no gene assigned.
- H+ + NADH + O2 + 4-Hydroxyphenylacetate → H2O + NAD+ + 3-4-Dihydroxyphenylacetate in the cytosol. 4 hydroxyphenylacetate 3 monooxygenase nadh (EC 1.14.14.9), encoded by WP_033370369.1.